Pathway: Glycosaminoglycan biosynthesis - heparan sulfate / heparin - Athalia rosae (coleseed sawfly)
KEGG pathway aroa00534
Organism: Athalia rosae (coleseed sawfly) (Eukaryotes > Animals > Insects > Hymenoptera)
Derived from the reference map by orthology, which does not show that the pathway is active here.
Class: Metabolism > Glycan biosynthesis and metabolism

[Glycosaminoglycan biosynthesis, linkage tetrasaccharide (module M00057, complete in this genome)]
1) [Protein]-L-serine => (Xyl)1 (Ser)1. UDP-D-xylose + [Protein]-L-serine <=> UDP + G00154 (R05925, EC 2.4.2.26). Catalysed by protein xylosyltransferase: oxt (105693052).
2) (Xyl)1 (Ser)1 => (Gal)1 (Xyl)1 (Ser)1. UDP-D-galactose + G00154 <=> UDP + G00155 (R05926, EC 2.4.1.133). Catalysed by xylosylprotein 4-beta-galactosyltransferase: beta4GalT7 (105689245).
3) (Gal)1 (Xyl)1 (Ser)1 => (Gal)2 (Xyl)1 (Ser)1. UDP-D-galactose + G00155 <=> UDP + G00156 (R05927, EC 2.4.1.134). Catalysed by galactosylxylosylprotein 3-beta-galactosyltransferase: beta3GalTII (105687140).
4) (Gal)2 (Xyl)1 (Ser)1 => (Gal)2 (GlcA)1 (Xyl)1 (Ser)1. UDP-D-glucuronate + G00156 <=> UDP + G00157 (R05928, EC 2.4.1.135). Catalysed by galactosylgalactosylxylosylprotein 3-beta-glucuronosyltransferase 3: GlcAT-I (105685161).

[Glycosaminoglycan biosynthesis, heparan sulfate backbone (module M00059, complete in this genome)]
1) (Gal)2 (GlcA)1 (Xyl)1 (Ser)1 => (Gal)2 (GlcA)1 (GlcNAc)1 (Xyl)1 (Ser)1. UDP-N-acetyl-D-glucosamine + G00157 <=> UDP + G00162 (R05930, EC 2.4.1.223). Catalysed by alpha-1,4-N-acetylglucosaminyltransferase EXTL3: botv (105686924).
2) (Gal)2 (GlcA)1 (GlcNAc)1 (Xyl)1 (Ser)1 => (Gal)2 (GlcA)2 (GlcNAc)1 (Xyl)1 (Ser)1. UDP-D-glucuronate + G00162 <=> UDP + G00163 (R05935, EC 2.4.1.225). Catalysed by glucuronyl/N-acetylglucosaminyl transferase EXT1: ttv (105688324); glucuronyl/N-acetylglucosaminyl transferase EXT2: sotv (105685258).
3) (Gal)2 (GlcA)2 (GlcNAc)1 (Xyl)1 (Ser)1 => (Gal)2 (GlcA)2 (GlcNAc)2 (Xyl)1 (Ser)1. UDP-N-acetyl-D-glucosamine + G00163 <=> UDP + G00164 (R05936, EC 2.4.1.224). Catalysed by alpha-1,4-N-acetylglucosaminyltransferase EXTL3: botv.

[Further reactions]
- G00164 + UDP-D-glucuronate <=> G00165 + UDP (R10138, EC 2.4.1.225). Catalysed by glucuronyl/N-acetylglucosaminyl transferase EXT1: ttv; glucuronyl/N-acetylglucosaminyl transferase EXT2: sotv.
- G00165 + UDP-N-acetyl-D-glucosamine <=> G13062 + UDP (R10139, EC 2.4.1.224). Catalysed by glucuronyl/N-acetylglucosaminyl transferase EXT1: ttv; glucuronyl/N-acetylglucosaminyl transferase EXT2: sotv.

[Other genes on the map]
- sfl (105689127): bifunctional heparan sulfate N-deacetylase/N-sulfotransferase [K02577; EC 3.5.1.-, 2.8.2.8]
- Hsepi (105690027): D-glucuronyl C5-epimerase B isoform X1 [K01793; EC 5.1.3.17]
- Hs2st (105689839): heparin sulfate O-sulfotransferase [K02513; EC 2.8.2.-]
- Hs6st (105686076): heparan-sulfate 6-O-sulfotransferase 2 [K02514; EC 2.8.2.-]
- Hs3st-B (105685435): heparan sulfate glucosamine 3-O-sulfotransferase 6 [K07809; EC 2.8.2.30]
- Hs3st-A (105686279): heparan sulfate glucosamine 3-O-sulfotransferase 1 [K08104; EC 2.8.2.23]

[Modules complete in this genome]
- Glycosaminoglycan biosynthesis, linkage tetrasaccharide (M00057)
- Glycosaminoglycan biosynthesis, heparan sulfate backbone (M00059)
